A KEGG organism pathway
Organism: Leminorella richardii (Prokaryotes > Bacteria > Enterobacteria > Leminorella)
Genes are placed on KEGG's reference pathway by orthology. The organism may not use every step.

Reactions
  L-Arginine <=> D-Arginine (R00567, EC 5.1.1.10). Catalysed by amino-acid racemase: ygeA (NCTC12151_01419); amino-acid racemase: alr_2 (NCTC12151_01708).
  L-Alanine <=> D-Alanine (R00401, EC 5.1.1.1). Catalysed by alanine racemase: alr_1 (NCTC12151_00450).
  D-Alanine => D-Alanyl-D-alanine. ATP + 2 D-Alanine <=> ADP + Orthophosphate + D-Alanyl-D-alanine (R01150, EC 6.3.2.4). Catalysed by D-alanine-D-alanine ligase: ddlB (NCTC12151_02610).
  L-Aspartate <=> D-Aspartate (R00491, EC 5.1.1.13). Catalysed by aspartate racemase: NCTC12151_01289.
  L-Glutamine <=> D-Glutamine (R00579, EC 5.1.1.10). Catalysed by amino-acid racemase: ygeA; amino-acid racemase: alr_2.
  D-Glutamate => UDP-N-acetylmuramoyl-L-alanyl-D-glutamate. ATP + UDP-N-acetylmuramoyl-L-alanine + D-Glutamate <=> ADP + Orthophosphate + UDP-N-acetylmuramoyl-L-alanyl-D-glutamate (R02783, EC 6.3.2.9). Catalysed by UDP-N-acetylmuramoylalanine--D-glutamate ligase: murD (NCTC12151_02614).
  L-Glutamate <=> D-Glutamate (R00260, EC 5.1.1.3). Catalysed by glutamate racemase: murI (NCTC12151_03365).
  L-Serine <=> D-Serine (R00589, EC 5.1.1.10). Catalysed by amino-acid racemase: ygeA; amino-acid racemase: alr_2.
  D-Serine <=> Pyruvate. D-Serine <=> Pyruvate + Ammonia (R00221, EC 4.3.1.18). Catalysed by D-serine dehydratase: dsdA (NCTC12151_03480).
  L-Ornithine <=> D-Ornithine (R00672, EC 5.1.1.10). Catalysed by amino-acid racemase: ygeA; amino-acid racemase: alr_2.
  L-Cysteine <=> D-Cysteine (R00903, EC 5.1.1.10). Catalysed by amino-acid racemase: ygeA; amino-acid racemase: alr_2.
  D-Cysteine => Pyruvate. D-Cysteine + H2O <=> Hydrogen sulfide + Ammonia + Pyruvate (R01874, EC 4.4.1.15). Catalysed by D-cysteine desulfhydrase: dcyD (NCTC12151_01250).
  LL-2,6-Diaminoheptanedioate <=> meso-2,6-Diaminoheptanedioate (R02735, EC 5.1.1.7). Catalysed by diaminopimelate epimerase: dapF (NCTC12151_03564).
  meso-2,6-Diaminoheptanedioate => L-Lysine. meso-2,6-Diaminoheptanedioate <=> L-Lysine + CO2 (R00451, EC 4.1.1.20). Catalysed by diaminopimelate decarboxylase: lysA (NCTC12151_03565).
  L-Lysine <=> D-Lysine (R00460, EC 5.1.1.10). Catalysed by amino-acid racemase: ygeA; amino-acid racemase: alr_2.

The pathway described above: D-Amino acid metabolism - Leminorella richardii
KEGG pathway lri00470
Class: Metabolism > Metabolism of other amino acids
